# Cellular respiration > oxidative phosphorylation > cytochrome c oxidase complex > core components > component COX6b

Organism: Solanum lycopersicum
Source: MapMan bin assignment (PLAZA 5.0)

Genes assigned to this bin (4):
- Solyc04g074550.4
- Solyc07g006265.1
- Solyc08g077410.4
- Solyc12g057120.3

Identifier: 2.4.5.1.7
Parent bin: Cellular respiration > oxidative phosphorylation > cytochrome c oxidase complex > core components
